Pathway: Novobiocin biosynthesis - Rhodophyticola sp. CCM32
KEGG pathway boo00401
Organism: Rhodophyticola sp. CCM32 (Prokaryotes > Bacteria > Alphaproteobacteria > Rhodophyticola)
Genes are placed on KEGG's reference pathway by orthology. The organism may not use every step.
Class: Metabolism > Biosynthesis of other secondary metabolites

Reactions:
- L-Tyrosine <=> 3-(4-Hydroxyphenyl)pyruvate. L-Tyrosine + 2-Oxoglutarate <=> 3-(4-Hydroxyphenyl)pyruvate + L-Glutamate (R00734, EC 2.6.1.1, 2.6.1.9). Catalysed by aspartate aminotransferase: E2K80_04195, E2K80_05310; aspartate aminotransferase: E2K80_15160; histidinol-phosphate aminotransferase: E2K80_05805, E2K80_08980, E2K80_10020, hisC (E2K80_12460).
- Prephenate => 3-(4-Hydroxyphenyl)pyruvate. Prephenate + NAD+ <=> 3-(4-Hydroxyphenyl)pyruvate + CO2 + NADH + H+ (R01728, EC 1.3.1.12). Catalysed by cyclohexadieny/prephenate dehydrogenase: E2K80_10015.
